Organism: Limnoglobus roseus. Proteins placed by automatic annotation (unreviewed entries).

Sub-pathway: CoA from (R)-pantothenate
Step 1 of 5: pantothenate kinase (EC 2.7.1.33). Genes: coaX (PX52LOC_06026, A0A5C1ALY2)
  (R)-pantothenate + ATP = (R)-4'-phosphopantothenate + ADP + H(+) [RHEA:16373]
Step 4 of 5: pantetheine-phosphate adenylyltransferase (EC 2.7.7.3). Genes: coaD (PX52LOC_00620, A0A5C1A7E6)
  (R)-4'-phosphopantetheine + ATP + H(+) = 3'-dephospho-CoA + diphosphate [RHEA:19801]
Step 5 of 5: dephospho-CoA kinase (EC 2.7.1.24). Genes: coaE (PX52LOC_07417, A0A5C1ASU2)
  3'-dephospho-CoA + ATP = ADP + CoA + H(+) [RHEA:18245]

Pathway: coenzyme A biosynthesis (cofactor biosynthesis) in Limnoglobus roseus.
